Cell division > cell cycle organisation > sister chromatid separation > spindle assembly checkpoint machinery > checkpoint protein (BUB3)
Marchantia polymorpha, MapMan bin assignment (MapMan store resource 538)

Identifier: 13.2.5.5.2
Parent bin: Cell division > cell cycle organisation > sister chromatid separation > spindle assembly checkpoint machinery

Genes assigned to this bin (1):
- mapoly0036s0153
